A KEGG organism pathway
Organism: Halomonas campaniensis (Prokaryotes > Bacteria > other Gammaproteobacteria > Halomonas)
Genes are placed on KEGG's reference pathway by orthology. The organism may not use every step.

[Reactions]
Malonyl-CoA + Acyl-carrier protein => Malonyl-[acyl-carrier protein]. Malonyl-CoA + Acyl-carrier protein <=> CoA + Malonyl-[acyl-carrier protein] (R01626, EC 2.3.1.39). Catalysed by [acyl-carrier-protein] S-malonyltransferase: FF32_17265.
Apo-[acyl-carrier protein] => Acyl-carrier protein. CoA + Apo-[acyl-carrier protein] <=> Adenosine 3',5'-bisphosphate + Acyl-carrier protein (R01625, EC 2.7.8.7). Catalysed by holo-[acyl-carrier protein] synthase: FF32_17055.

[Other genes on the map]
FF32_17255: acyl carrier protein [K02078]

The pathway described above: Mycolic acid biosynthesis - Halomonas campaniensis
KEGG pathway hcs00074
Class: Metabolism > Lipid metabolism
